Organism: Streptomyces shenzhenensis. Proteins placed by automatic annotation (unreviewed entries).

Sub-pathway: 5-phospho-alpha-D-ribose 1-diphosphate from D-ribose 5-phosphate (route I)
Step 1 of 1: ribose-phosphate diphosphokinase (EC 2.7.6.1). Genes: prs (CTZ28_17745, A0A3M0I928)
  D-ribose 5-phosphate + ATP = 5-phospho-alpha-D-ribose 1-diphosphate + AMP + H(+) [RHEA:15609]

Pathway: 5-phospho-alpha-D-ribose 1-diphosphate biosynthesis (metabolic intermediate biosynthesis) in Streptomyces shenzhenensis.
